Organism: Brassica oleracea
Source: MapMan bin assignment (PLAZA 5.0)

Genes assigned to this bin (2):
- BolC3t19549H
- BolC5t31194H

MapMan bin: RNA processing > pre-mRNA splicing > spliceosome assembly and disassembly > RNA helicase activities > RNA helicase (Prp22)
Identifier: 16.2.7.1.7
Parent bin: RNA processing > pre-mRNA splicing > spliceosome assembly and disassembly > RNA helicase activities
